Organism: Tateyamaria omphalii. Proteins placed by automatic annotation (unreviewed entries).

Member. Genes: BWR18_20965 (A0A1P8N1Y3)
  apo-[aryl-carrier protein] + CoA = holo-[aryl-carrier protein] + adenosine 3',5'-bisphosphate + H(+) [RHEA:48404]
  apo-[peptidyl-carrier protein] + CoA = holo-[peptidyl-carrier protein] + adenosine 3',5'-bisphosphate + H(+) [RHEA:46228]

Pathway: enterobactin biosynthesis (siderophore biosynthesis) in Tateyamaria omphalii.
